Two-component system - Rhodococcus indonesiensis
KEGG pathway rio02020
Organism: Rhodococcus indonesiensis (Prokaryotes > Bacteria > Actinomycetota > Rhodococcus)
The steps and any description are KEGG's general ones. This genome's genes are matched to them by orthology.
Only part of this genome's gene assignments is listed here.
Class: Environmental Information Processing > Signal transduction

Interactions and regulation (reference wiring, genes placed by orthology)
Key: -> activation, -| inhibition, => induced expression, =| repressed expression, --- binding, -+- dissociation, ..> indirect effect, -/- lost interaction, ... state change.
mtrB -> mtrA (phosphorylation)

Genes
narI (ACM26Y_10765): nitrate reductase gamma subunit [K00374; EC 1.7.5.1, 1.7.99.-]
mtrB (ACM26Y_16315): two-component system, OmpR family, sensor histidine kinase MtrB [K07654; EC 2.7.13.3]
mtrA (ACM26Y_16320): two-component system, OmpR family, response regulator MtrA [K07670]
